Biotin metabolism in Escherichia coli ERR2221128
Subsystem of AGORA2 Escherichia coli ERR2221128, a genome-scale metabolic model of Escherichia coli ERR2221128, version 2.01. It holds 7 reactions and 9 genes.

1. 8-amino-7-oxononanoate synthase (AOXSr), EC 2.3.1.47
   L-alanine + H+ + Pimeloyl-CoA <-> 8-Amino-7-oxononanoate + CO2 + CoA  (cytosol)
   Genes: ERR2221128.contigs.RAST.CDS.3388

2. adenosylmethionine-8-amino-7-oxononanoate transaminase (AMAOTr), EC 2.6.1.62
   8-Amino-7-oxononanoate + S-Adenosyl-L-methionine <-> S-Adenosyl-4-methylthio-2-oxobutanoate + 7,8-Diaminononanoate  (cytosol)
   Genes: ERR2221128.contigs.RAST.CDS.3390

3. dethiobiotin synthase (DBTS), EC 6.3.3.3
   ATP + CO2 + 7,8-Diaminononanoate -> ADP + Dethiobiotin + 3 H+ + phosphate  (cytosol)
   Genes: ERR2221128.contigs.RAST.CDS.3681 or ERR2221128.contigs.RAST.CDS.3386

4. Biotin synthase (BTS4), EC 2.8.1.6
   S-Adenosyl-L-methionine + Dethiobiotin + Sulfur -> Biotin + 5-Deoxyadenosine + H+ + L-methionine  (cytosol)
   Genes: ERR2221128.contigs.RAST.CDS.3389

5. Biotin sulfoxide reductase (BSORx), EC 1.-.-.-
   d-biotin d-sulfoxide + H+ + NADH -> Biotin + H2O + NAD+  (cytosol)
   Genes: ERR2221128.contigs.RAST.CDS.1609

6. Biotin sulfoxide reductase (BSORy), EC 1.-.-.-
   d-biotin d-sulfoxide + H+ + NADPH -> Biotin + H2O + NADP+  (cytosol)
   Genes: ERR2221128.contigs.RAST.CDS.1609

7. biotin-carboxyl-carrier-protein:carbon-dioxide ligase (ADP-forming) (BTNCLi)
   Holocarboxylase (biotin covalent bound to Lys residue of apoC) + ATP + Bicarbonate -> ADP + Carboxybiotin-carboxyl-carrier protein + H+ + phosphate  (cytosol)
   Genes: unknown gene and ERR2221128.contigs.RAST.CDS.900 and ERR2221128.contigs.RAST.CDS.899 and ERR2221128.contigs.RAST.CDS.11